Gluconeogenesis in Paraprevotella clara YIT 11840

Class: Carbohydrate biosynthesis. Proteins placed by automatic annotation (unreviewed entries).

Member: fructose-bisphosphatase (EC 3.1.3.11). Genes: fbp (HMPREF9441_03146, G5SUT5)
  beta-D-fructose 1,6-bisphosphate + H2O = beta-D-fructose 6-phosphate + phosphate [RHEA:11064]
Member: glucose-6-phosphate isomerase (EC 5.3.1.9). Genes: pgi (HMPREF9441_01659, G5SQL9)
  alpha-D-glucose 6-phosphate = beta-D-fructose 6-phosphate [RHEA:11816]
Member: triose-phosphate isomerase (EC 5.3.1.1). Genes: tpiA (HMPREF9441_00618, G5SMP2)
  D-glyceraldehyde 3-phosphate = dihydroxyacetone phosphate [RHEA:18585]
Member: phosphoenolpyruvate carboxykinase (ATP) (EC 4.1.1.49). Genes: pckA (HMPREF9441_00836, G5SNA7)
  oxaloacetate + ATP = phosphoenolpyruvate + ADP + CO2 [RHEA:18617]
